# Cobalamin transport and metabolism - Yersinia rohdei
KEGG pathway yro04980
Organism: Yersinia rohdei (Prokaryotes > Bacteria > Enterobacteria > Yersinia)
Projected from a reference pathway through KEGG orthologs, so not all of it need apply to this organism.
Class: Organismal Systems > Digestive system

[Interactions and regulation (reference wiring, genes placed by orthology)]
Cobamide coenzyme activates CH64_765 [MUT].
Cobamide coenzyme binds CH64_766 [MMAA].
CH64_766 [MMAA] binds CH64_765 [MUT].

[Genes]
CH64_766: LAO/AO transport system ATPase [K07588; EC 3.6.5.-]
CH64_765: hypothetical protein [K01847; EC 5.4.99.2]
metH (CH64_2291): methionine synthase [K00548; EC 2.1.1.13]
